Nitrogen metabolism in unclassified Bacteroides (metagenomic species pangenome msp_0609)
Subsystem of Gut microbiome atlas model msp_0609, a genome-scale metabolic model of unclassified Bacteroides (metagenomic species pangenome msp_0609). It holds 7 reactions.
The model file names no subsystems; reactions are grouped by the subsystem or pathway that their identifiers have in BiGG, VMH, KEGG or MetaCyc, so a group may be only a fragment of its pathway.

1. Carbonic acid hydro-lyase, EC 4.2.1.1
   H+ + H2CO3 ⇌ H2O + CO2  (cytosol)

2. Ammonia:(acceptor) oxidoreductase, EC 1.7.1.10, 1.7.99.1
   NADH + 2 H+ + Hydroxylamine → H2O + NAD + NH3  (cytosol)

3. Nitrile aminohydrolase, EC 3.5.5.1, 3.5.5.2, 3.5.5.5, 3.5.5.7
   2 H2O + R-CN ⇌ NH3 + Carboxylic acid  (cytosol)

4. ATP:carbamate phosphotransferase, EC 2.7.2.2
   ADP + Carbamoylphosphate → ATP + H+ + Carbamate  (cytosol)

5. ammonia:ferricytochrome-c oxidoreductase, EC 1.7.2.2
   2 H2O + NH3 + 6 Cytochrome c3+ → 8 H+ + Nitrite + 6 Cytochrome c2+  (cytosol)

6. reduced ferredoxin:dinitrogen oxidoreductase (ATP-hydrolysing), EC 1.18.6.1
   16 H2O + 16 ATP + N2 + 8 Reducedferredoxin ⇌ 16 ADP + 16 Phosphate + 2 NH3 + 6 H+ + 8 Oxidizedferredoxin + H2  (cytosol)

7. ethylnitronate:oxygen 2-oxidoreductase (nitrite-forming), EC 1.13.12.16
   O2 + FMNH2 + Ethylnitronate → H2O + FMN + Acetaldehyde + Nitrite  (cytosol)